Nucleotide interconversion in Pseudomonas aeruginosa MPAO1 P2
Subsystem of AGORA2 Pseudomonas aeruginosa MPAO1 P2, a genome-scale metabolic model of Pseudomonas aeruginosa MPAO1 P2, version 2.01. It holds 68 reactions and 62 genes.
Reactions are grouped by the subsystem they have in other AGORA2 strains.

1. Adenylate Kinase, EC 2.7.4.3
   AMP + ATP <=> 2 ADP  (cytoplasm)
   Genes: WP_003092485.1 or O1Q_RS33295
   Rhea 12976; KEGG R00127; MetaNetX MNXR95450

2. Adenylate Cyclase, EC 4.6.1.1
   ATP => 3,5-cyclic AMP(1-) + Diphosphate  (cytoplasm)
   Genes: WP_003115517.1 or O1Q_RS35435 or O1Q_RS33540 or WP_003114341.1 or O1Q_RS48480 or O1Q_RS50625 or WP_003114341.1 or O1Q_RS48480 or O1Q_RS50625 or WP_003115517.1 or O1Q_RS35435 or O1Q_RS33540
   Rhea 15392; KEGG R00089; MetaNetX MNXR95444

3. 3, 5-Cyclic-Nucleotide Phosphodiesterase, EC 3.1.4.17, 3.1.4.53
   3,5-cyclic AMP(1-) + H2O => AMP + H+  (cytoplasm)
   Genes: O1Q_RS44670
   Rhea 25280; KEGG R00191; MetaNetX MNXR95886

4. ADPribose Diphosphatase, EC 3.6.1.13
   ADPribose + H2O => AMP + 2 H+ + alpha-D-Ribose 5-phosphate  (cytoplasm)
   Genes: O1Q_RS44660 or O1Q_RS32530
   MetaNetX MNXR95480

5. Adenylosuccinate Synthase, EC 6.3.4.4
   L-aspartate + GTP + IMP => N6-(1,2-Dicarboxyethyl)-AMP + GDP + 2 H+ + phosphate  (cytoplasm)
   Genes: O1Q_RS46285 or WP_003095642.1
   Rhea 15756; KEGG R01135; MetaNetX MNXR95495

6. AMP nucleosidase, EC 3.2.2.4
   AMP + H2O => Adenine + alpha-D-Ribose 5-phosphate  (cytoplasm)
   Genes: WP_003093138.1 or O1Q_RS45805
   MetaNetX MNXR68363

7. Purine-Nucleoside Phosphorylase (Adenosine), EC 2.4.2.1
   Adenosine + phosphate <=> Adenine + alpha-D-Ribose 1-phosphate  (cytoplasm)
   Genes: O1Q_RS41460
   Rhea 27645; KEGG R01561; MetaNetX MNXR103343

8. Purine-Nucleoside Phosphorylase (Xanthosine), EC 2.4.2.-, 2.4.2.1
   phosphate + xanthosine <=> alpha-D-Ribose 1-phosphate + Xanthine  (cytoplasm)
   Genes: O1Q_RS41460
   Rhea 27641; KEGG R02297; MetaNetX MNXR103349

9. Ap4A hydrolase, EC 3.6.1.41
   P(1),P(4)-bis(5-adenosyl) tetraphosphate(4-) + H2O => 2 ADP + 2 H+  (cytoplasm)
   Genes: O1Q_RS39700
   MetaNetX MNXR734

10. 3, 5-Bisphosphate Nucleotidase, EC 3.1.3.7, 3.1.3.97
   H2O + adenosine 3,5-bismonophosphate(4-) => AMP + phosphate  (cytoplasm)
   Genes: O1Q_RS35610
   Rhea 10043; KEGG R00188; MetaNetX MNXR96321

11. 3,5-Cyclic-nucleotide 5-nucleotidohydrolase
   3,5-Cyclic nucleotide + H2O <=> Nucleoside 5-phosphate  (cytoplasm)
   Genes: O1Q_RS44670

12. Cytidylate Kinase (CMP), EC 2.7.4.14, 2.7.4.25
   ATP + CMP <=> ADP + CDP  (cytoplasm)
   Genes: WP_003106707.1 or O1Q_RS44095
   Rhea 11603; KEGG R00512; MetaNetX MNXR97047

13. Nucleoside-Diphosphate Kinase (ATP:CDP), EC 2.7.4.6
   ATP + CDP <=> ADP + CTP  (cytoplasm)
   Genes: O1Q_RS34960 or WP_003092811.1
   Rhea 25240; KEGG R00570; MetaNetX MNXR101936

14. dCTP deaminase, EC 3.5.4.13
   CTP + H2O + H+ => Ammonium + UTP  (cytoplasm)
   Genes: WP_003092017.1 or O1Q_RS45520
   MetaNetX MNXR82167

15. CTP Synthase (NH3), EC 6.3.4.2
   ATP + Ammonium + UTP => ADP + CTP + 2 H+ + phosphate  (cytoplasm)
   Genes: O1Q_RS33050 or WP_003092065.1 or O1Q_RS32090
   Rhea 16600; KEGG R00571; MetaNetX MNXR96944

16. ribonucleoside-triphosphate reductase (CTP), EC 1.17.4.2
   CTP + Reduced thioredoxin => dCTP + H2O + Oxidized thioredoxin  (cytoplasm)
   Genes: O1Q_RS53745
   KEGG R02022; MetaNetX MNXR104076

17. dCTP deaminase, EC 3.5.4.13
   dCTP + H2O + H+ => dUTP + Ammonium  (cytoplasm)
   Genes: O1Q_RS45520 or WP_003092017.1
   Rhea 22683; KEGG R02325; MetaNetX MNXR97201

18. Nucleoside-Diphosphate Kinase (ATP:dUDP), EC 2.7.4.6
   ATP + dUDP <=> ADP + dUTP  (cytoplasm)
   Genes: O1Q_RS34960 or WP_003092811.1
   Rhea 28585; KEGG R02331; MetaNetX MNXR101938

19. Nucleoside-Diphosphate Kinase (ATP:dCDP), EC 2.7.4.6
   ATP + dCDP <=> ADP + dCTP  (cytoplasm)
   Genes: O1Q_RS34960 or WP_003092811.1
   Rhea 27681; KEGG R02326; MetaNetX MNXR101939

20. Nucleoside-Diphosphate Kinase (ATP:UDP), EC 2.7.4.6
   ATP + UDP <=> ADP + UTP  (cytoplasm)
   Genes: O1Q_RS34960 or WP_003092811.1
   Rhea 25101; KEGG R00156; MetaNetX MNXR101935

21. ribonucleoside-triphosphate reductase (UTP), EC 1.17.4.2
   Reduced thioredoxin + UTP => dUTP + H2O + Oxidized thioredoxin  (cytoplasm)
   Genes: O1Q_RS53745
   KEGG R02023; MetaNetX MNXR104079

22. Ribonucleoside-Diphosphate Reductase (CDP), EC 1.17.4.1
   CDP + Reduced thioredoxin => dCDP + H2O + Oxidized thioredoxin  (cytoplasm)
   Genes: O1Q_RS57985 or O1Q_RS57990
   KEGG R02024; MetaNetX MNXR104064

23. Cytidylate Kinase (dCMP), EC 2.7.4.13, 2.7.4.14, 2.7.4.25
   ATP + dCMP <=> ADP + dCDP  (cytoplasm)
   Genes: O1Q_RS44095 or WP_003106707.1
   Rhea 25097; KEGG R01665; MetaNetX MNXR97053

24. Deoxyguanylate Kinase (dGMP:ATP), EC 2.7.4.12, 2.7.4.13, 2.7.4.8
   ATP + dGMP <=> ADP + dGDP  (cytoplasm)
   Genes: O1Q_RS52110 or O1Q_RS41755 or WP_003098317.1 or O1Q_RS41755 or WP_003098317.1 or O1Q_RS52110
   Rhea 12700; KEGG R02090; MetaNetX MNXR97320

25. Nucleoside-Diphosphate Kinase (ATP:dGDP), EC 2.7.4.6
   ATP + dGDP <=> ADP + dGTP  (cytoplasm)
   Genes: O1Q_RS34960 or WP_003092811.1
   Rhea 27693; KEGG R01857; MetaNetX MNXR96118

26. Nucleoside triphosphate tripolyhydrolase, EC 3.1.5.1
   dGTP + H2O => Deoxyguanosine + triphosphate(5-)  (cytoplasm)
   Genes: WP_003112492.1 or WP_003091265.1
   MetaNetX MNXR69563

27. adenylate kinase (Inorganic triphosphate), EC 2.7.4.3
   AMP + triphosphate(5-) <=> ADP + Diphosphate  (cytoplasm)
   Genes: WP_003092485.1 or O1Q_RS33295
   MetaNetX MNXR480

28. Deoxyuridine Kinase (ATP:Deoxyuridine), EC 2.7.1.145, 2.7.1.21
   ATP + Deoxyuridine => ADP + dUMP + H+  (cytoplasm)
   Genes: WP_003112412.1
   Rhea 28209; KEGG R02099; MetaNetX MNXR97817

29. Thymidylate Synthase, EC 2.1.1.45
   dUMP + 5,10-Methylenetetrahydrofolate => 7,8-Dihydrofolate + dTMP  (cytoplasm)
   Genes: WP_003110588.1 or O1Q_RS41305
   KEGG R02101; MetaNetX MNXR104889

30. DTMP Kinase, EC 2.7.4.12, 2.7.4.13, 2.7.4.9
   ATP + dTMP => ADP + dTDP  (cytoplasm)
   Genes: O1Q_RS53200 or WP_003091125.1
   Rhea 13520; KEGG R02094; MetaNetX MNXR97804

31. Nucleoside-Diphosphate Kinase (ATP:dTDP), EC 2.7.4.6
   ATP + dTDP <=> ADP + dTTP  (cytoplasm)
   Genes: O1Q_RS34960 or WP_003092811.1
   Rhea 27685; KEGG R02093; MetaNetX MNXR101937

32. ATP:dUMP Phosphotransferase, EC 3.2.1.18
   ATP + dUMP <=> ADP + dUDP  (cytoplasm)
   Genes: O1Q_RS41755 or WP_003098317.1 or O1Q_RS52110
   MetaNetX MNXR70065

33. Deoxyuridine Phosphorylase, EC 2.4.2.1, 2.4.2.2, 2.4.2.3, 2.4.2.4
   Deoxyuridine + phosphate <=> 2-Deoxy-D-ribose 1-phosphate + uracil  (cytoplasm)
   Genes: O1Q_RS41460
   Rhea 22827; KEGG R02484; MetaNetX MNXR97818

34. GTP 8,9-hydrolase (phosphate-forming)
   GTP + 3 H2O <=> 2-Amino-5-formylamino-6-(5-phosphoribosylamino)pyrimidin-4(3H)-one + H+ + 2 phosphate  (cytoplasm)
   Genes: WP_003112635.1

35. IMP Dehydrogenase, EC 1.1.1.205
   H2O + IMP + NAD+ => H+ + NADH + Xanthosine 5-phosphate  (cytoplasm)
   Genes: O1Q_RS58155 or WP_003092702.1
   Rhea 11711; KEGG R01130; MetaNetX MNXR100830

36. 5-Nucleotidase (XMP), EC 3.1.3.5
   H2O + Xanthosine 5-phosphate => phosphate + xanthosine  (cytoplasm)
   Genes: WP_003114659.1
   Rhea 28533; KEGG R02719; MetaNetX MNXR102029

37. Xanthosine hydrolase, EC 3.2.2.8
   H2O + xanthosine => D-ribose + Xanthine  (cytoplasm)
   Genes: O1Q_RS37270
   MetaNetX MNXR70077

38. Guanosine Aminohydrolase, EC 3.5.4.15
   Guanosine + H2O + H+ <=> Ammonium + xanthosine  (cytoplasm)
   Genes: O1Q_RS47730 or WP_003095888.1
   KEGG R02145; MetaNetX MNXR105466

39. Inosine hydrolase, EC 3.2.2.8
   H2O + Inosine => Hypoxanthine + D-ribose  (cytoplasm)
   Genes: O1Q_RS37270
   MetaNetX MNXR69281

40. hypoxanthine dehydrogenase, EC 1.17.1.4
   H2O + Hypoxanthine + NAD+ => H+ + NADH + Xanthine  (cytoplasm)
   Genes: O1Q_RS53685 or O1Q_RS53935 or O1Q_RS53930 or O1Q_RS53930
   Rhea 24673; KEGG R01768; MetaNetX MNXR100747

41. Nucleoside-Diphosphate Kinase (ATP:GDP), EC 2.7.4.6
   ATP + GDP <=> ADP + GTP  (cytoplasm)
   Genes: O1Q_RS34960 or WP_003092811.1
   Rhea 27689; KEGG R00330; MetaNetX MNXR96119

42. Nucleoside-Diphosphate Kinase (ATP:DIDP), EC 2.7.4.6
   ATP + dIDP <=> ADP + dITP(4-)  (cytoplasm)
   Genes: WP_003092811.1
   Rhea 30942; KEGG R03530; MetaNetX MNXR101934

43. ATP:nucleoside-phosphate phosphotransferase
   ATP + Nucleoside phosphate <=> ADP + Nucleoside diphosphate  (cytoplasm)
   Genes: O1Q_RS41755 or WP_003098317.1 or O1Q_RS52110

44. 5-Nucleotidase (dAMP), EC 3.1.3.5, 3.1.3.89
   dAMP(2-) + H2O => 2-deoxyadenosine + phosphate  (cytoplasm)
   Genes: WP_003114659.1
   Rhea 29374; KEGG R02088; MetaNetX MNXR102036

45. Deoxyadenosine Deaminase, EC 3.5.4.4
   2-deoxyadenosine + H2O + H+ => Deoxyinosine + Ammonium  (cytoplasm)
   Genes: WP_003112641.1 or O1Q_RS37290
   Rhea 28193; KEGG R02556; MetaNetX MNXR97076

46. 5-Nucleotidase (AMP), EC 3.1.3.5
   AMP + H2O => Adenosine + phosphate  (cytoplasm)
   Genes: WP_003114659.1
   Rhea 29378; KEGG R00183; MetaNetX MNXR102037

47. Adenosine Kinase, EC 2.7.1.20, 2.7.1.74
   Adenosine + ATP => ADP + AMP + H+  (cytoplasm)
   Genes: WP_003112838.1 or O1Q_RS36845
   Rhea 20827; KEGG R00185; MetaNetX MNXR95456

48. 5-Nucleotidase (dGMP), EC 3.1.3.5, 3.1.3.89
   dGMP + H2O => Deoxyguanosine + phosphate  (cytoplasm)
   Genes: WP_003114659.1
   Rhea 29382; KEGG R01968; MetaNetX MNXR102038

49. 3, 5-Cyclic-Nucleotide Phosphodiesterase, EC 3.1.4.17, 3.1.4.35
   3,5-cyclic GMP(1-) + H2O => GMP + H+  (cytoplasm)
   Genes: O1Q_RS44670
   Rhea 16960; KEGG R01234; MetaNetX MNXR100078

50. Guanylate Kinase (GMP:ATP), EC 2.7.4.8
   ATP + GMP <=> ADP + GDP  (cytoplasm)
   Genes: O1Q_RS41755 or WP_003098317.1 or O1Q_RS52110 or O1Q_RS41755 or WP_003098317.1 or O1Q_RS52110
   Rhea 20783; KEGG R00332; MetaNetX MNXR100144

51. guanylate kinase (GMPdATP), EC 2.7.4.8
   dATP + GMP <=> dADP + GDP  (cytoplasm)
   Genes: WP_003098317.1 or O1Q_RS41755 or O1Q_RS52110
   MetaNetX MNXR69139

52. Nucleoside-Diphosphate Kinase (ATP:dADP), EC 2.7.4.6
   ATP + dADP <=> ADP + dATP  (cytoplasm)
   Genes: O1Q_RS34960 or WP_003092811.1
   Rhea 27677; KEGG R01137; MetaNetX MNXR101940

53. ATP:AMP Phosphotransferase Ec:2.7.4.11
   ATP + dAMP(2-) <=> ADP + dADP  (cytoplasm)
   Genes: WP_003092485.1 or O1Q_RS33295
   MetaNetX MNXR68634

54. 5-Nucleotidase (GMP), EC 3.1.3.5
   GMP + H2O => Guanosine + phosphate  (cytoplasm)
   Genes: WP_003114659.1
   Rhea 27717; KEGG R01227; MetaNetX MNXR100381

55. Guanosine ribohydrolase, EC 3.2.2.1
   Guanosine + H2O => Guanine + D-ribose  (cytoplasm)
   Genes: O1Q_RS37270
   MetaNetX MNXR69180

56. guanosine-3,5-bis(diphosphate) 3-diphosphatase, EC 3.1.7.2
   H2O + Guanosine 3,5-bis(diphosphate) => GDP + Diphosphate  (cytoplasm)
   Genes: O1Q_RS41765 or WP_003096603.1 or O1Q_RS30760
   MetaNetX MNXR69771

57. ATP:pseudouridine 5-phosphotransferase
   ATP + Pseudouridine <=> ADP + H+ + Pseudouridine 5-phosphate  (cytoplasm)
   Genes: O1Q_RS42700

58. Ribonucleoside-Diphosphate Reductase (ADP), EC 1.17.4.1
   ADP + Reduced thioredoxin => dADP + H2O + Oxidized thioredoxin  (cytoplasm)
   Genes: O1Q_RS57985 or O1Q_RS57990
   KEGG R02017; MetaNetX MNXR104060

59. Ribonucleoside-Diphosphate Reductase (GDP), EC 1.17.4.1
   GDP + Reduced thioredoxin => dGDP + H2O + Oxidized thioredoxin  (cytoplasm)
   Genes: O1Q_RS57985 or O1Q_RS57990
   KEGG R02019; MetaNetX MNXR104062

60. Ribonucleoside-Diphosphate Reductase (UDP), EC 1.17.4.1
   Reduced thioredoxin + UDP => dUDP + H2O + Oxidized thioredoxin  (cytoplasm)
   Genes: O1Q_RS57985 or O1Q_RS57990
   KEGG R02018; MetaNetX MNXR104066

61. ribonucleoside-triphosphate reductase (ATP), EC 1.17.4.2
   ATP + Reduced thioredoxin => dATP + H2O + Oxidized thioredoxin  (cytoplasm)
   Genes: O1Q_RS53745
   KEGG R02014; MetaNetX MNXR104070

62. ribonucleoside-triphosphate reductase (GTP), EC 1.17.4.2
   GTP + Reduced thioredoxin => dGTP + H2O + Oxidized thioredoxin  (cytoplasm)
   Genes: O1Q_RS53745
   KEGG R02020; MetaNetX MNXR104073

63. Sulfate Adenylyltransferase, EC 2.7.7.4
   ATP + H+ + sulfate => 5-adenylyl sulfate(2-) + Diphosphate  (cytoplasm)
   Genes: WP_003094311.1 or O1Q_RS34365 or O1Q_RS34360
   KEGG R00529; MetaNetX MNXR104240

64. Adenylyl-Sulfate Kinase, EC 2.7.1.25
   5-adenylyl sulfate(2-) + ATP => ADP + H+ + Phosphoadenosine phosphosulfate  (cytoplasm)
   Genes: O1Q_RS34360 or O1Q_RS51520
   Rhea 24155; KEGG R00509; MetaNetX MNXR95159

65. Thymidine Kinase (ATP:Thymidine), EC 2.7.1.145, 2.7.1.21
   ATP + Thymidine => ADP + dTMP + H+  (cytoplasm)
   Genes: WP_003112412.1
   KEGG R01567; MetaNetX MNXR104885

66. UMP Kinase, EC 2.7.4.14, 2.7.4.22, 2.7.4.4
   ATP + UMP <=> ADP + UDP  (cytoplasm)
   Genes: O1Q_RS33295 or WP_003092485.1 or O1Q_RS52110 or WP_003098317.1 or O1Q_RS41755
   KEGG R00158; MetaNetX MNXR105118

67. ITPcytidine 5-phosphotransferase, EC 2.7.4.14
   Cytidine + ITP(3-) => CMP + H+ + IDP(3-)  (cytoplasm)
   Genes: O1Q_RS44095 or WP_003106707.1
   MetaNetX MNXR73711

68. Nucleoside-Diphosphate Kinase (ATP:IDP), EC 2.7.4.6
   ATP + IDP(3-) <=> ADP + ITP(3-)  (cytoplasm)
   Genes: O1Q_RS34960 or WP_003092811.1
   Rhea 30350; KEGG R00722; MetaNetX MNXR101941

Genes: WP_003092485.1, O1Q_RS33295, WP_003115517.1, O1Q_RS35435, O1Q_RS33540, WP_003114341.1, O1Q_RS48480, O1Q_RS50625, WP_003112838.1, O1Q_RS36845, O1Q_RS44660, O1Q_RS32530, O1Q_RS34360, O1Q_RS51520, O1Q_RS46285, WP_003095642.1, WP_003093138.1, O1Q_RS45805, O1Q_RS39700, O1Q_RS35610, O1Q_RS44670, O1Q_RS33050, WP_003092065.1, O1Q_RS32090, O1Q_RS44095, WP_003106707.1, WP_003112641.1, O1Q_RS37290, O1Q_RS45520, WP_003092017.1, O1Q_RS52110, O1Q_RS41755, WP_003098317.1, O1Q_RS53200, WP_003091125.1, WP_003112412.1, O1Q_RS41460, O1Q_RS37270, WP_003112635.1, O1Q_RS53685, O1Q_RS53935, O1Q_RS53930, O1Q_RS58155, WP_003092702.1, O1Q_RS34960, WP_003092811.1, WP_003114659.1, WP_003112492.1, WP_003091265.1, O1Q_RS41765, WP_003096603.1, O1Q_RS30760, O1Q_RS42700, O1Q_RS57985, O1Q_RS57990, O1Q_RS53745, WP_003094311.1, O1Q_RS34365, WP_003110588.1, O1Q_RS41305, O1Q_RS47730, WP_003095888.1